Organism: Denitromonas halophila. Proteins placed by automatic annotation (unreviewed entries).

Sub-pathway: XMP from IMP
Step 1 of 1: IMP dehydrogenase (EC 1.1.1.205). Genes: guaB (FHP91_16655, A0A557QKH5)
  IMP + NAD(+) + H2O = XMP + NADH + H(+) [RHEA:11708]

Pathway: XMP biosynthesis via de novo pathway (purine metabolism) in Denitromonas halophila.
